Gluconeogenesis in Staphylothermus hellenicus DSM 12710

Class: Carbohydrate biosynthesis. Proteins placed by automatic annotation (unreviewed entries).

Member: fructose-bisphosphatase (EC 3.1.3.11); fructose-bisphosphate aldolase (EC 4.1.2.13). Genes: fbp (Shell_1565, D7DA57)
  beta-D-fructose 1,6-bisphosphate + H2O = beta-D-fructose 6-phosphate + phosphate [RHEA:11064]
  beta-D-fructose 1,6-bisphosphate = D-glyceraldehyde 3-phosphate + dihydroxyacetone phosphate [RHEA:14729]
Member: pyruvate, water dikinase (EC 2.7.9.2). Genes: Shell_0675 (D7DCA1)
  pyruvate + ATP + H2O = phosphoenolpyruvate + AMP + phosphate + 2 H(+) [RHEA:11364]
Member: triose-phosphate isomerase (EC 5.3.1.1). Genes: tpiA (Shell_1566, D7DA58)
  D-glyceraldehyde 3-phosphate = dihydroxyacetone phosphate [RHEA:18585]
